Exchange and demand reactions in Pseudanabaena biceps PCC 7429
Subsystem of EMBL GEMs Pseudanabaena biceps PCC 7429, a genome-scale metabolic model of Pseudanabaena biceps PCC 7429. It holds 116 reactions.

Boundary reactions, extracellular space, both ways: D-Glucose; H2O; H+; Bicarbonate; 3,4-Dihydroxybenzoate; 3-Oxoadipate; 4-Hydroxy-L-threonine; Chloride; Acetaldehyde; Choline; Phosphate; Adenosine; Inosine; Ammonium; L-Malate; D-Alanyl-D-alanine; L-Asparagine; L-Cysteine; AMP; Maltose; Fe3+; L-Lysine; L-Aspartate; Arsenite; Arsenate; Potassium; L-Proline; Butanesulfonate; Butanesulfonate; Butyrate (n-C4:0); Calcium; 1,5-Diaminopentane; Chorismate; Citrate; Magnesium; Mn2+; Co2+; Zinc; CMP; CO2; Cu2+; Cyanate; O2; L-Glutamate; Cytidine; Deoxyadenosine; DAMP; DCMP; Deoxycytidine; DGMP; Deoxyguanosine; Dihydroxyacetone; D-Serine; DTMP; D-Galacturonate; Ethanesulfonate; Ethanesulfonate; D-Fructose 6-phosphate; Fe2+; Enterochelin; Fe-enterobactin; Fumarate; D-Glucose 1-phosphate; Glycerophosphoglycerol; Alpha-D-Galactose 1-phosphate; D-Galactose; Galactitol; Reduced glutathione; D-Glucuronate; Glycerol 3-phosphate; Glycine betaine; GMP; Guanosine; Oxidized glutathione; Hydrogen peroxide; Guanine; Hydrogen sulfide; Hexanesulfonate; 4-Hydroxyphenylacetate; Hypoxanthine; Hexanoate (n-C6:0); Taurine; Indole 3 acetaldehyde; L-Isoleucine; IMP; Myo-Inositol; Isethionic acid; Isethionate; L-Lactate; L-Methionine; Methanesulfonate; UMP; Nitrate; Nitric oxide; Uridine; Undecaprenyl diphosphate galactose-rhamnose-mannose-abequose-acetyl; O-Phospho-L-serine; Pyridoxine; Sulfate; Urate; Spermidine; D-Ribose; Salmochelin-S4-Fe-III; Salmochelin-S4; Sulfur; Sulfoacetate; Sulfoacetate; Thymidine; Thiosulfate; Xanthosine 5'-phosphate; Xanthosine.

Boundary reactions, cytosol, leaves the system: 2-Octaprenyl-6-hydroxyphenol; 4-Hydroxy-benzyl alcohol; 5'-deoxyribose; Heme O; Lipoate (protein bound).